Organism: Brassica rapa
Source: MapMan bin assignment (PLAZA 5.0)

Genes assigned to this bin (1):
- BraA02t04897Z

MapMan bin: Secondary metabolism > phenolics > flavonoid biosynthesis > isoflavonoids > isoflavone synthase
Identifier: 9.2.2.9.1
Parent bin: Secondary metabolism > phenolics > flavonoid biosynthesis > isoflavonoids
